L-ascorbate biosynthesis in Amycolatopsis dendrobii

Class: Cofactor biosynthesis. Proteins placed by automatic annotation (unreviewed entries).

Other members. Genes: H4281_26090 (A0A7W3W0K5)
